GMP biosynthesis in Ceraceosorus bombacis

Class: Purine metabolism. Proteins placed by automatic annotation (unreviewed entries).

Sub-pathway: GMP from XMP (L-Gln route)
Step 1 of 1: GMP synthase (glutamine-hydrolyzing) (EC 6.3.5.2). Genes: A0A0P1BR09
  XMP + L-glutamine + ATP + H2O = GMP + L-glutamate + AMP + diphosphate + 2 H(+) [RHEA:11680]
